Organism: Maudiozyma saulgeensis. Proteins placed by automatic annotation (unreviewed entries).

Other members. Genes: KASA_0Q09559G (A0A1X7QZ48), KASA_0Q12298G (A0A1X7QZR4), KASA_0F00935G (A0A1X7RAR0)

Pathway: oxidative phosphorylation (energy metabolism) in Maudiozyma saulgeensis.
